Organism: Manihot esculenta
Source: MapMan bin assignment (MapMan store resource 540)

Subunit a (1):
- atpI (ATP synthase CF0 A subunit)

Subunit b (1):
atpF

Subunit b_ (2):
LOC110602979, LOC110610353

Subunit c (2):
- atpH (ATP synthase CF0 C subunit)
- manes.05g065700

MapMan bin: Photosynthesis > photophosphorylation > ATP synthase complex > membrane CF0 subcomplex
Identifier: 1.1.9.1
Parent bin: Photosynthesis > photophosphorylation > ATP synthase complex
Child terms with annotated genes: Photosynthesis > photophosphorylation > ATP synthase complex > membrane CF0 subcomplex > subunit a (1); Photosynthesis > photophosphorylation > ATP synthase complex > membrane CF0 subcomplex > subunit b (1); Photosynthesis > photophosphorylation > ATP synthase complex > membrane CF0 subcomplex > subunit b_ (2); Photosynthesis > photophosphorylation > ATP synthase complex > membrane CF0 subcomplex > subunit c (2)
